A KEGG organism pathway
Organism: Siniperca chuatsi (mandarin fish) (Eukaryotes > Animals > Fishes > other Teleostei)
The steps and any description are KEGG's general ones. This genome's genes are matched to them by orthology.

## Reactions
  1-Methylxanthine => 1-Methyluric acid. 1-Methylxanthine + H2O + Oxygen <=> 1-Methyluric acid + Hydrogen peroxide (R07942, EC 1.17.3.2). Catalysed by xanthine dehydrogenase/oxidase: xdh (122871886).
  1,3,7-Trimethyluric acid => 3,6,8-Trimethylallantoin. 1,3,7-Trimethyluric acid + Oxygen + 2 H2O <=> 3,6,8-Trimethylallantoin + CO2 + Hydrogen peroxide (R07981, EC 1.7.3.3). Catalysed by urate oxidase: uox (122877469).
  1,7-Dimethylxanthine <=> 5-Acetylamino-6-formylamino-3-methyluracil (R07940, EC 2.3.1.5). Catalysed by arylamine N-acetyltransferase: 122864443.
  1,7-Dimethylxanthine => 1,7-Dimethyluric acid. 1,7-Dimethylxanthine + Oxygen + H2O <=> 1,7-Dimethyluric acid + Hydrogen peroxide (R07977, EC 1.17.3.2). Catalysed by xanthine dehydrogenase/oxidase: xdh.
  Theobromine => 3,7-Dimethyluric acid. Theobromine + H2O + Oxygen <=> 3,7-Dimethyluric acid + Hydrogen peroxide (R07978, EC 1.17.3.2). Catalysed by xanthine dehydrogenase/oxidase: xdh.
  7-Methylxanthine => 7-Methyluric acid. 7-Methylxanthine + Oxygen + H2O <=> 7-Methyluric acid + Hydrogen peroxide (R07979, EC 1.17.3.2). Catalysed by xanthine dehydrogenase/oxidase: xdh.

This pathway is Caffeine metabolism - Siniperca chuatsi (mandarin fish).
KEGG pathway schu00232
Class: Metabolism > Biosynthesis of other secondary metabolites
